L-lysine biosynthesis via DAP pathway in Keratinibaculum paraultunense

Class: Amino-acid biosynthesis. Proteins placed by automatic annotation (unreviewed entries).

Sub-pathway: (S)-tetrahydrodipicolinate from L-aspartate
Step 1 of 4: aspartate kinase (EC 2.7.2.4). Genes: EDD65_10785 (A0A4R3KW99), EDD65_105184 (A0A4R3KWJ9)
  L-aspartate + ATP = 4-phospho-L-aspartate + ADP [RHEA:23776]
Step 2 of 4: aspartate-semialdehyde dehydrogenase (EC 1.2.1.11). Genes: asd (EDD65_103196, A0A4R3KY66)
  L-aspartate 4-semialdehyde + phosphate + NADP(+) = 4-phospho-L-aspartate + NADPH + H(+) [RHEA:24284]
Step 3 of 4: 4-hydroxy-tetrahydrodipicolinate synthase (EC 4.3.3.7). Genes: dapA (EDD65_103195, A0A4R3KZ38)
  L-aspartate 4-semialdehyde + pyruvate = (2S,4S)-4-hydroxy-2,3,4,5-tetrahydrodipicolinate + H2O + H(+) [RHEA:34171]
Step 4 of 4: 4-hydroxy-tetrahydrodipicolinate reductase (EC 1.17.1.8). Genes: dapB (EDD65_103194, A0A4R3KY28)
  (S)-2,3,4,5-tetrahydrodipicolinate + NADP(+) + H2O = (2S,4S)-4-hydroxy-2,3,4,5-tetrahydrodipicolinate + NADPH + H(+) [RHEA:35331]
  (S)-2,3,4,5-tetrahydrodipicolinate + NAD(+) + H2O = (2S,4S)-4-hydroxy-2,3,4,5-tetrahydrodipicolinate + NADH + H(+) [RHEA:35323]

Sub-pathway: DL-2,6-diaminopimelate from (S)-tetrahydrodipicolinate
Step 1 of 1: diaminopimelate dehydrogenase (EC 1.4.1.16). Genes: EDD65_103138 (A0A4R3KZI8)
  meso-2,6-diaminopimelate + NADP(+) + H2O = (S)-2-amino-6-oxoheptanedioate + NH4(+) + NADPH + H(+) [RHEA:13561]

Sub-pathway: L-lysine from DL-2,6-diaminopimelate
Step 1 of 1: diaminopimelate decarboxylase (EC 4.1.1.20). Genes: lysA (EDD65_10756, A0A4V2UU14)
  meso-2,6-diaminopimelate + H(+) = L-lysine + CO2 [RHEA:15101]
